Selenocompound metabolism in Citrobacter europaeus
Subsystem of 1914243.6 (emmamglass/ProbioticsAndWomensHealth), a genome-scale metabolic model of Citrobacter europaeus. It holds 9 reactions and 35 genes.
The model file names no subsystems; reactions are grouped by the subsystem or pathway that their identifiers have in BiGG, VMH, KEGG or MetaCyc, so a group may be only a fragment of its pathway.
The model names genes by KEGG entries, such as sali:L593_11230. These are probably homologs, not this organism's own genes.

- Selenite + 3 NADPH + 4 H+ <-> Selenide + 3 H2O + 3 NADP in the cytosol. Hydrogen selenide:NADP+ oxidoreductase (EC 1.8.1.-, 1.8.1.9), encoded by sali:L593_11230 or chy:CHY_0560 or tac:Ta0984 or elm:ELI_0642 or mche:BB28_13670 or hdl:HALDL1_09755 or cfd:CFNIH1_14480 or git:C6V83_10585.
- H2O + ATP + Selenide <-> Selenophosphate + Phosphate + AMP + H+ in the cytosol. Selenide,Water Dikinase (EC 2.7.9.3), encoded by spiu:SPICUR_01395 or enm:EBS_1368 or cbra:A6J81_02580.
- L-Seryl-tRNA(Sec) + Selenophosphate <-> L-Selenocysteinyl-tRNA(Sec) + Phosphate + 2 H+ in the cytosol. Selenocysteine synthase (EC 2.9.1.1), encoded by cbra:A6J81_17980 or fva:FV113G1_29240 or cbra:A6J81_14245.
- Methylselenic acid + 2 NADPH + 3 H+ <-> 2 H2O + 2 NADP + Methaneselenol in the cytosol. methaneselenol:NADP+ oxidoreductase (EC 1.8.1.9), encoded by sali:L593_11230 or chy:CHY_0560 or tac:Ta0984 or elm:ELI_0642 or mche:BB28_13670 or hdl:HALDL1_09755 or cfd:CFNIH1_14480 or git:C6V83_10585.
- Selenomethionine + H2O <-> Methaneselenol + NH3 + 2-Oxobutyrate in the cytosol. Selenomethionine methanethiol-lyase (deaminating) (EC 4.4.1.1, 4.4.1.11), encoded by cfq:C2U38_00210 or cbi:CLJ_B0032.
- Selenate + ATP <-> PPi + Adenylylselenate in the cytosol. ATP:selenate adenylyltransferase (EC 2.7.7.4), encoded by rop:ROP_09870 or sno:Snov_3279 or maqu:Maq22A_c18930 or actp:B6G06_02445 or rpe:RPE_1761 or mtea:DK419_27425 or brq:CIT40_27720 or alus:STSP2_00020 or cbra:A6J81_22230 or cfd:CFNIH1_00785.
- O-Phosphorylhomoserine + Selenocysteine <-> Phosphate + Selenocystathionine in the cytosol. O-phosphorylhomoserine phosphate-lyase (adding selenocysteine) (EC 2.5.1.48), encoded by cbra:A6J81_16015.
- Selenocystathionine + H2O <-> Selenohomocysteine + NH3 + Pyruvate in the cytosol. Selenocystathionine L-homocysteine-lyase (deaminating) (EC 4.4.1.8), encoded by cbra:A6J81_20955 or cbra:A6J81_03685 or cbra:A6J81_15435 or cbra:A6J81_23080 or cbra:A6J81_13810.
- 5-Methyltetrahydropteroyltri-L-glutamate + Selenohomocysteine <-> Tetrahydropteroyltri-L-glutamate + Selenomethionine in the cytosol. 5-methyltetrahydropteroyltri-L-glutamate:L-selenohomocysteine Se-methyltransferase (EC 2.1.1.13, 2.1.1.14), encoded by daa:AKL17_2636 or cbra:A6J81_16660 or cbra:A6J81_15600.

Genes: cbra:A6J81_20955, cbra:A6J81_03685, cbra:A6J81_15435, cbra:A6J81_23080, cbra:A6J81_13810, cfq:C2U38_00210, cbi:CLJ_B0032, sali:L593_11230, chy:CHY_0560, tac:Ta0984, elm:ELI_0642, mche:BB28_13670, hdl:HALDL1_09755, cfd:CFNIH1_14480, git:C6V83_10585, daa:AKL17_2636, cbra:A6J81_16660, cbra:A6J81_15600, spiu:SPICUR_01395, enm:EBS_1368, cbra:A6J81_02580, rop:ROP_09870, sno:Snov_3279, maqu:Maq22A_c18930, actp:B6G06_02445, rpe:RPE_1761, mtea:DK419_27425, brq:CIT40_27720, alus:STSP2_00020, cbra:A6J81_22230, cfd:CFNIH1_00785, cbra:A6J81_17980, fva:FV113G1_29240, cbra:A6J81_14245, cbra:A6J81_16015